UDP-alpha-D-glucuronate biosynthesis in Mesorhizobium atlanticum

Class: Nucleotide-sugar biosynthesis. Proteins placed by automatic annotation (unreviewed entries).

Sub-pathway: UDP-alpha-D-glucuronate from UDP-alpha-D-glucose
Step 1 of 1: UDP-glucose 6-dehydrogenase (EC 1.1.1.22). Genes: DPM35_15970 (A0A330GTH3)
  UDP-alpha-D-glucose + 2 NAD(+) + H2O = UDP-alpha-D-glucuronate + 2 NADH + 3 H(+) [RHEA:23596]
